16S rRNA modification in Hydrogenimonas

Genome GCA_003945285.1 (Campylobacterota); 10 of 16 orthologous groups present.

- RsmA, 16S rRNA A1518 and A1519 N6-dimethyltransferase RsmA/KsgA/DIM1 (COG0030; EC 2.1.1.182): NNO_2129 (BBG66832.1, 285 aa)
  adenosine(1518)/adenosine(1519) in 16S rRNA + 4 S-adenosyl-L-methionine = N(6)-dimethyladenosine(1518)/N(6)-dimethyladenosine(1519) in 16S rRNA + 4 S-adenosyl-L-homocysteine + 4 H(+)
- RsmB, 16S rRNA C967 or C1407 C5-methylase, RsmB/RsmF family (COG0144; EC 2.1.1.176): NNO_1456 (BBG66159.1, 311 aa)
  cytidine(967) in 16S rRNA + S-adenosyl-L-methionine = 5-methylcytidine(967) in 16S rRNA + S-adenosyl-L-homocysteine + H(+)
- RsmD, 16S rRNA G966 N2-methylase RsmD (COG0742; EC 2.1.1.171): NNO_0998 (BBG65701.1, 197 aa)
  guanosine(966) in 16S rRNA + S-adenosyl-L-methionine = N(2)-methylguanosine(966) in 16S rRNA + S-adenosyl-L-homocysteine + H(+)
- RsmE, 16S rRNA U1498 N3-methylase RsmE (COG1385; EC 2.1.1.193): NNO_0207 (BBG64909.1, 222 aa)
  uridine(1498) in 16S rRNA + S-adenosyl-L-methionine = N(3)-methyluridine(1498) in 16S rRNA + S-adenosyl-L-homocysteine + H(+)
- RsmG, 16S rRNA G527 N7-methylase RsmG (COG0357; EC 2.1.1.170): NNO_0353 (BBG65056.1, 203 aa)
  guanosine(527) in 16S rRNA + S-adenosyl-L-methionine = N(7)-methylguanosine(527) in 16S rRNA + S-adenosyl-L-homocysteine
- RmsH, 16S rRNA C1402 N4-methylase RsmH (COG0275; EC 2.1.1.199): NNO_0901 (BBG65604.1, 316 aa)
  cytidine(1402) in 16S rRNA + S-adenosyl-L-methionine = N(4)-methylcytidine(1402) in 16S rRNA + S-adenosyl-L-homocysteine + H(+)
- RsmI, 16S rRNA C1402 (ribose-2'-O) methylase RsmI (COG0313; EC 2.1.1.198): NNO_0225 (BBG64927.1, 274 aa)
  cytidine(1402) in 16S rRNA + S-adenosyl-L-methionine = 2'-O-methylcytidine(1402) in 16S rRNA + S-adenosyl-L-homocysteine + H(+)
- RimM, 16S rRNA maturation factor RimM (COG0806): NNO_1874 (BBG66577.1, 175 aa)
- RsuA, 16S rRNA U516 or 23S rRNA U2605 pseudouridylate synthase RsuA (COG1187; EC 5.4.99.19): NNO_2125 (BBG66828.1, 261 aa)
  uridine(516) in 16S rRNA = pseudouridine(516) in 16S rRNA
- YbeY, 16S rRNA maturation RNase YbeY (COG0319): NNO_1340 (BBG66043.1, 141 aa)
Not found in this genome: RsmC (COG2813), IMP4 (COG2136), Nop10 (COG2260), Tsr3 (COG2042), GAR1 (COG3277), RlmE (COG0293)
